MapMan bin: Coenzyme metabolism > iron-sulfur cluster assembly machinery > plastidial SUF system > assembly phase > SUF-SE sulfur transfer complex > component SUF-E1
Species: Prasinoderma coloniale
Database: MapMan bin assignment (PLAZA 5.0)
Identifier: 7.11.1.1.2.2
Parent bin: Coenzyme metabolism > iron-sulfur cluster assembly machinery > plastidial SUF system > assembly phase > SUF-SE sulfur transfer complex

Genes assigned to this bin (1):
- PRCOL_00000686
